DNA replication in Gluconacetobacter diazotrophicus PA1 5

Class: Genetic information processing. Proteins placed by automatic annotation (unreviewed entries).

Member: ribonucleoside-diphosphate reductase (EC 1.17.4.1). Genes: nrdA (GDI1823, A9HIG5), nrdB (GDI1824, A9HIG8)
  a 2'-deoxyribonucleoside 5'-diphosphate + [thioredoxin]-disulfide + H2O = a ribonucleoside 5'-diphosphate + [thioredoxin]-dithiol [RHEA:23252]
